Organism: Pedobacter frigidisoli. Proteins placed by automatic annotation (unreviewed entries).

Member: dTDP-4-dehydrorhamnose 3,5-epimerase (EC 5.1.3.13). Genes: rfbC (EZ449_04235, A0A4R0P7N5)
  dTDP-4-dehydro-6-deoxy-alpha-D-glucose = dTDP-4-dehydro-beta-L-rhamnose [RHEA:16969]
Member: dTDP-4-dehydrorhamnose reductase (EC 1.1.1.133). Genes: EZ449_10955 (A0A4R0P760), rfbD (EZ449_04230, A0A4R0P9N8)
  dTDP-beta-L-rhamnose + NADP(+) = dTDP-4-dehydro-beta-L-rhamnose + NADPH + H(+) [RHEA:21796]

Pathway: dTDP-L-rhamnose biosynthesis (carbohydrate biosynthesis) in Pedobacter frigidisoli.
